Organism: Amborella trichopoda
Source: MapMan bin assignment (PLAZA 5.0)

Genes assigned to this bin (6):
ATR0304G007, ATR0665G301, ATR0693G276, ATR0712G059, ATR0767G187, ATR1159G091

MapMan bin: Protein homeostasis > ubiquitin-proteasome system > ubiquitin-fold protein conjugation > ubiquitin conjugation (ubiquitylation) > ubiquitin-ligase E3 activities > HECT-type E3 ligase activities > monomeric E3 ubiquitin ligase (HECT)
Identifier: 19.2.2.1.4.1.1
Parent bin: Protein homeostasis > ubiquitin-proteasome system > ubiquitin-fold protein conjugation > ubiquitin conjugation (ubiquitylation) > ubiquitin-ligase E3 activities > HECT-type E3 ligase activities
